Organism: Thellungiella parvula
Source: TparvulaCyc enzyme list, placed on PMN pathways by enzyme name (computationally predicted pathway/genome database)

Reactions in order:
1. L-aspartate + 2-oxoglutarate <=> oxaloacetate + L-glutamate (EC 2.6.1.1)
   enzyme: aspartate transaminase, encoded by TP6G24830, TP4G01300, TP4G13460, TP6G32080, TP2G01640, TP2G01800, TP2G01810, TP7G29790, TP6G13910
2. oxaloacetate + NADH + H+ <=> (S)-malate + NAD+ (EC 1.1.1.37)
   enzyme: malate dehydrogenase, encoded by TP6G19990, TP3G26970, TP3G28320, TP3G33230, TP4G01770, TP6G31940, TP6G33720, TP5G14360, TP1G03230, TP1G39810, TP5G36030, TP6G00610, TP2G08140, TP2G21770, TP_UN0347_001, TP3G13220, TP6G18470

Genes (26): TP6G24830, TP4G01300, TP4G13460, TP6G32080, TP2G01640, TP2G01800, TP2G01810, TP7G29790, TP6G13910, TP6G19990, TP3G26970, TP3G28320, TP3G33230, TP4G01770, TP6G31940, TP6G33720, TP5G14360, TP1G03230, TP1G39810, TP5G36030, TP6G00610, TP2G08140, TP2G21770, TP_UN0347_001, TP3G13220, TP6G18470

The pathway described above is: L-aspartate degradation II

Identifier: MALATE-ASPARTATE-SHUTTLE-PWY
Pathway class: Generation of Precursor Metabolites and Energy
Evidence in the reference record: computational

Summary (from the reference record of this pathway):
In this eukaryotic route of aspartate degradation, aspartate is converted to malate as part of the reversible malate-aspartate shuttle. This pathway spans the mitochondrial and cytoplasmic spaces, transferring reducing equivalents across the mitochondrial membrane. It is one of several shuttle mechanisms used to transfer electrons from cytosolic NADH produced by glycolysis into the mitochondrion, because NADH itself cannot cross the inner mitochondrial membrane. Inside the mitochondrion, NADH can be oxidized by the electron transport chain to produce ATP.

In the cytosolic reactions of this shuttle shown here, oxaloacetate produced by transamination of aspartate is reduced to malate by electrons from NADH. Malate is transported into the mitochondrial matrix via the malate-α-ketoglutarate carrier. There, malate is oxidized by NAD+ back to oxaloacetate, forming NADH. Mitochondrial oxaloacetate (which also does not readily cross the inner mitochondrial membrane) is transaminated to aspartate, which can be transported back to the cytosol via the glutamate-aspartate carrier. In the cytosol, oxaloacetate is regenerated by transamination of aspartate. Because this shuttle is reversible, electrons from NADH are brought into the mitochondrion when the NADH/NAD+ ratio is higher in the cytosol than in the mitochondrial matrix. The malate-aspartate shuttle yields approximately 3 molecules of ATP per molecule of cytosolic NADH [Voet04].

In mammals, this shuttle is found in liver, heart and kidney. The malate-aspartate shuttle may be present in fungi [PMID 14622413]. In plants, however, a malate/oxaloacetate shuttle has been described [PMID 14671011].

In another route of aspartate degradation in eukaryotes and prokaryotes, aspartate is converted to the corresponding keto acid, oxaloacetate (a TCA cycle I (prokaryotic) intermediate), by the transamination reaction shown here (see pathway L-aspartate degradation I). This reversible reaction also biosynthesizes aspartate (see pathway L-aspartate biosynthesis). In addition, aspartate is a precursor for many other compounds including lysine, threonine, methionine and NAD+ (see aspartate superpathway and pathway L-aspartate biosynthesis). In mammals and most land vertebrates, aspartate can also be degraded by entering the urea cycle at the point of citrulline, and is ultimately converted to fumarate (see pathway urea cycle). In prokaryotes, aspartate can be degraded to fumarate by aspartate ammonia-lyase (see pathway L-glutamate degradation II).
